Organism: Rattus norvegicus (translated from human by orthology)
Evidence: text mining, prediction, high-throughput screens or automatic expansion of pathway diagrams; not curated as such by hand

Text-mined or predicted regulation:
Transcription factors without a cited paper, each regulates transcription of [this gene product]: Egr1 [PAZAR, DoRothEA confidence D]

Target: Klhdc3
Identifier: A0A8I5ZJH5